Organism: Quercus lobata
Source: MapMan bin assignment (PLAZA 5.0)

Genes assigned to this bin (1):
- LHCA3 (PSI type III chlorophyll a/b-binding protein)

MapMan bin: Photosynthesis > photophosphorylation > photosystem I > LHC-I complex > component LHCa3
Identifier: 1.1.4.1.3
Parent bin: Photosynthesis > photophosphorylation > photosystem I > LHC-I complex
